Organism: Sinorhizobium meliloti 1021, genome GCF_000006965.1 (Alphaproteobacteria); 2 of 2 orthologous groups of one pathway present.

- AceA, Isocitrate lyase (COG2224; EC 4.1.3.1): SM_RS03620 (WP_003527089.1, 429 aa)
  D-threo-isocitrate = glyoxylate + succinate
- AceB, Malate synthase (COG2225; EC 2.3.3.9): SM_RS00315 (WP_010968325.1, 723 aa)
  glyoxylate + acetyl-CoA + H2O = (S)-malate + CoA + H(+)

Pathway or system: TCA cycle, glyoxylate bypass.
